Ubiquinone biosynthesis in Aquibium microcysteis NIBR3

Genome GCF_014495845.1 (Alphaproteobacteria); 6 of 9 orthologous groups present.

- UbiA, 4-hydroxybenzoate polyprenyltransferase (COG0382; EC 2.5.1.39): IAI54_RS05065 (WP_187971314.1, 480 aa), IAI54_RS12430 (WP_187972629.1, 301 aa), IAI54_RS26160 (WP_187969959.1, 327 aa)
- UbiD, 3-polyprenyl-4-hydroxybenzoate decarboxylase catalytic subunit (COG0043; EC 4.1.1.98): IAI54_RS17695 (WP_187968444.1, 477 aa)
- UbiX, 3-polyprenyl-4-hydroxybenzoate decarboxylase partner subunit (COG0163; EC 2.5.1.129): IAI54_RS17705 (WP_187968446.1, 192 aa)
- UbiH, 2-polyprenyl-6-methoxyphenol hydroxylase (COG0654; EC 1.14.13.240): IAI54_RS00175 (WP_187972947.1, 402 aa), IAI54_RS01870 (WP_187970744.1, 763 aa), IAI54_RS04225 (WP_187971167.1, 407 aa), IAI54_RS04555 (WP_187971226.1, 376 aa), IAI54_RS05475 (WP_235679262.1, 424 aa), IAI54_RS07260 (WP_187971705.1, 407 aa), IAI54_RS07840 (WP_187971815.1, 416 aa), IAI54_RS08820 (WP_187971990.1, 584 aa), IAI54_RS09640 (WP_187972137.1, 390 aa), IAI54_RS12955 (WP_187972725.1, 401 aa), IAI54_RS13190 (WP_187972771.1, 375 aa), IAI54_RS13625 (WP_187972853.1, 432 aa), IAI54_RS15055 (WP_187967980.1, 390 aa), IAI54_RS19460 (WP_187973247.1, 415 aa), IAI54_RS19865 (WP_187968835.1, 397 aa), IAI54_RS19875 (WP_187968836.1, 635 aa), IAI54_RS24310 (WP_187969629.1, 536 aa), IAI54_RS25500 (WP_187969845.1, 579 aa)
- AarF, Probable protein kinase of UbiI (COG0661): IAI54_RS21640 (WP_187969152.1, 522 aa)
- UbiG, 2-polyprenyl-6-hydroxyphenol methylase (COG2227; EC 2.1.1.222): IAI54_RS03475 (WP_187971035.1, 248 aa), IAI54_RS11470 (WP_210321235.1, 449 aa), IAI54_RS12390 (WP_187972622.1, 230 aa), IAI54_RS22535 (WP_187969308.1, 250 aa), IAI54_RS27920 (WP_187970280.1, 252 aa)
Not found in this genome: UbiC (COG3161), COQ7 (COG2941), COQ4 (COG5031)
